Organism: Desulfofundulus australicus DSM 11792. Proteins placed by automatic annotation (unreviewed entries).

Sub-pathway: D-glyceraldehyde 3-phosphate and acetaldehyde from 2-deoxy-alpha-D-ribose 1-phosphate
Step 2 of 2: deoxyribose-phosphate aldolase (EC 4.1.2.4). Genes: deoC (SAMN02745218_00271, A0A1M4TBN5)
  2-deoxy-D-ribose 5-phosphate = D-glyceraldehyde 3-phosphate + acetaldehyde [RHEA:12821]

Pathway: 2-deoxy-D-ribose 1-phosphate degradation (carbohydrate degradation) in Desulfofundulus australicus DSM 11792.
